Organism: Tarenaya hassleriana
Source: MapMan bin assignment (PLAZA 5.0)

Genes assigned to this bin (3):
- THA.LOC104812747
- THA.LOC104812748
- THA.LOC104814472

MapMan bin: RNA processing > pre-mRNA splicing > spliceosome assembly and disassembly > RNA helicase activities > RNA helicase (Prp2)
Identifier: 16.2.7.1.5
Parent bin: RNA processing > pre-mRNA splicing > spliceosome assembly and disassembly > RNA helicase activities
